One subsystem of EMBL GEMs Aneurinibacillus thermoaerophilus L 420 91, a genome-scale metabolic model of Aneurinibacillus thermoaerophilus L 420 91: 7 reactions and 4 genes.
The model file names no subsystems; reactions are grouped by the subsystem or pathway that their identifiers have in BiGG, VMH, KEGG or MetaCyc, so a group may be only a fragment of its pathway.

reaction | equation | compartment | EC | gene rule | PMID
Allantoinase | Allantoin + H2O → Allantoate + H+ | cytosol | 3.5.2.5 | - | -
Nitrous oxide reductase (nadh) | H+ + Nitrous oxide + NADH → H2O + NAD+ + Nitrogen | cytosol | 1.7.99.6 | WP_057899147.1 | -
Nitric oxide dioxygenase | NADH + 2 Nitric oxide + 2 O2 → H+ + NAD+ + 2 Nitrate | cytosol | 1.14.12.17 | WP_091261519.1 | -
Ferredoxin-nitrate reductase | 2 H+ + Nitrate + 2 Reduced ferredoxin → H2O + Nitrite + 2 Oxidized ferredoxin | cytosol | 1.7.7.2 | - | -
Ferredoxin-Nitrite Reductase | 8 H+ + Nitrite + 6 Reduced ferredoxin → 2 H2O + Ammonium + 6 Oxidized ferredoxin | cytosol | 1.7.7.1 | K3F53_RS03310 | -
Nitric oxide dioxygenase | NADPH + 2 Nitric oxide + 2 O2 → H+ + NADP+ + 2 Nitrate | cytosol | 1.14.12.17 | WP_091261519.1 | -
Ureidoglycolate hydrolase | 2 H+ + H2O + (-)-Ureidoglycolate → CO2 + Glyoxylate + 2 Ammonium | cytosol | 3.5.3.19 | K3F53_RS07805 | -

Genes: WP_057899147.1, WP_091261519.1, K3F53_RS03310, K3F53_RS07805

Subsystem: Nitrogen metabolism